# Protein biosynthesis > organelle machinery > mitochondrial ribosome > large ribosomal subunit proteome > component mtRPL18

Organism: Durio zibethinus
Source: MapMan bin assignment (PLAZA 5.0)

Genes assigned to this bin (2):
- Duzib106G1589
- Duzib128G0284

Identifier: 17.7.1.1.17
Parent bin: Protein biosynthesis > organelle machinery > mitochondrial ribosome > large ribosomal subunit proteome
